Carnitine biosynthesis in Ifrita kowaldi

Class: Amine and polyamine biosynthesis. Proteins placed by automatic annotation (unreviewed entries).

Member: trimethyllysine dioxygenase (EC 1.14.11.8). Genes: Tmlhe (IFRKOW_R05575, A0A7K6PP63)
  N(6),N(6),N(6)-trimethyl-L-lysine + 2-oxoglutarate + O2 = (3S)-3-hydroxy-N(6),N(6),N(6)-trimethyl-L-lysine + succinate + CO2 [RHEA:14181]
